Carbohydrate-active enzymes of one genome, by CAZy family (locus or protein name [GenBank protein]).
Glycoside Hydrolases (GH) in 59 proteins; GlycosylTransferases (GT) in 33 proteins; Polysaccharide Lyases (PL) in 3 proteins; Carbohydrate Esterases (CE) in 5 proteins; Carbohydrate-Binding Modules (CBM) in 3 proteins

GH1
  TM49_22110 [AJY47762.1]
  TM49_08220 [AJY45667.1]
GH2
  TM49_01245 [AJY47842.1]
  TM49_06985 [AJY45495.1]
  TM49_06230 [AJY45386.1]
  TM49_01305 [AJY44626.1]
GH3
  TM49_12745 [AJY46341.1]
  TM49_18100 [AJY47152.1]
  TM49_02645 [AJY44834.1]
  TM49_08590 [AJY45727.1]
GH4
  TM49_11570 [AJY46168.1]
  TM49_22025 [AJY47750.1]
GH5
  Cel5A (fragment) [AHY20451.1]
GH13
  TM49_10815 [AJY46055.1]
  TM49_06350 [AJY45402.1]
  TM49_00985 [AJY44573.1]
  TM49_08270 [AJY45676.1]
GH20
  TM49_12675 [AJY46331.1]
GH23
  TM49_14395 [AJY46595.1]
GH24
  TM49_17255 [AJY47029.1]
GH28
  TM49_08515 [AJY45716.1]
GH29
  TM49_09895 [AJY48096.1]
GH31
  TM49_12480 [AJY46303.1]
  TM49_04585 [AJY45133.1]
GH32
  TM49_09125 [AJY45812.1]
GH33
  TM49_20220 [AJY47468.1]
  TM49_09570 [AJY48084.1]
GH38
  TM49_08520 [AJY45717.1]
  TM49_10800 [AJY46052.1]
  TM49_07715 [AJY45589.1]
GH42
  TM49_19185 [AJY47308.1]
  TM49_09810 [AJY45900.1]
GH43+CBM91
  TM49_00695 [AJY44536.1]
GH51
  TM49_06285 [AJY45393.1]
GH78
  TM49_22015 [AJY47748.1]
GH88
  TM49_06955 [AJY45491.1]
  TM49_03920 [AJY47912.1]
  TM49_07150 [AJY48009.1]
GH94
  TM49_08205 [AJY45664.1]
  TM49_06880 [AJY45481.1]
GH103
  TM49_21165 [AJY47614.1]
  TM49_18415 [AJY47202.1]
  TM49_03205 [AJY44919.1]
GH105
  TM49_04555 [AJY45129.1]
  TM49_08565 [AJY45722.1]
  TM49_12270 [AJY46270.1]
  TM49_09085 [AJY48065.1]
  TM49_06515 [AJY45424.1]
GH115
  TM49_00290 [AJY47814.1]
GH127
  TM49_02650 [AJY44835.1]
  TM49_22155 [AJY47770.1]
GH154
  TM49_02250 [AJY47867.1]
  TM49_03900 [AJY45025.1]
GH186
  TM49_01945 [AJY44720.1]
  TM49_05060 [AJY45203.1]
GHnc
  TM49_12730 [AJY46340.1]
GT1
  TM49_16825 (fragment) [AJY46970.1]
  TM49_16830 (fragment) [AJY46971.1]
GT2
  TM49_19320 [AJY47329.1]
  TM49_01940 [AJY44719.1]
  TM49_01795 [AJY44699.1]
  TM49_19325 [AJY47330.1]
  TM49_06400 [AJY47984.1]
GT4
  TM49_07995 [AJY45630.1]
  TM49_08265 [AJY45675.1]
  TM49_16815 [AJY46968.1]
  TM49_19330 [AJY47331.1]
  TM49_21055 [AJY47594.1]
  TM49_09845 [AJY45906.1]
  TM49_10575 [AJY48118.1]
GT5
  TM49_01125 [AJY44595.1]
GT8
  TM49_13045 [AJY46390.1]
GT19
  TM49_14975 [AJY46682.1]
GT25
  TM49_14155 (fragment) [AJY46556.1]
GT26
  TM49_19295 [AJY47325.1]
GT28
  TM49_18250 [AJY47174.1]
GT30
  TM49_21740 [AJY47700.1]
GT32
  TM49_14195 [AJY46563.1]
GT35
  TM49_01110 [AJY44592.1]
GT51
  TM49_10725 [AJY46038.1]
  TM49_13025 [AJY48195.1]
  TM49_06575 [AJY45435.1]
GT81
  TM49_19105 [AJY47298.1]
GT84+GH189+GH94
  TM49_12120 [AJY48164.1]
GT111+GT8
  TM49_06570 [AJY45434.1]
GT119
  TM49_18255 [AJY47175.1]
GT121
  TM49_16805 [AJY46967.1]
GTnc
  TM49_05645 (fragment) [AJY45296.1]
PL5
  TM49_12725 (fragment) [AJY46339.1]
PL15
  TM49_04515 [AJY45121.1]
PL33
  TM49_06940 [AJY48000.1]
CE4
  TM49_21045 [AJY48414.1]
  TM49_02160 [AJY44755.1]
CE9
  TM49_01835 [AJY44705.1]
  TM49_03460 [AJY44956.1]
CE11
  TM49_18220 (fragment) [AJY47170.1]
CBM48+GH13
  TM49_01115 [AJY44593.1]
CBM50+CBM50
  TM49_18050 [AJY47144.1]

The entry described above is Martelella endophytica YC6887.